# Teichoic acid biosynthesis - Natronosalvus halobius
KEGG pathway halv00552
Organism: Natronosalvus halobius (Prokaryotes > Archaea > Methanobacteriota > Natronosalvus)
Projected from a reference pathway through KEGG orthologs, so not all of it need apply to this organism.
Class: Metabolism > Glycan biosynthesis and metabolism

Reactions
di-trans,poly-cis-Undecaprenyl diphosphate => di-trans,poly-cis-Undecaprenyl phosphate. di-trans,poly-cis-Undecaprenyl diphosphate + H2O <=> di-trans,poly-cis-Undecaprenyl phosphate + Orthophosphate (R05627, EC 3.6.1.27). Catalysed by undecaprenyl-diphosphatase: NGM15_15755.
